Arginine biosynthesis in Blautia hansenii DSM 20583

Genome GCF_002222595.2 (Clostridia); 10 of 12 orthologous groups present.

- ArgA, N-acetylglutamate synthase (COG1246; EC 2.3.1.1): CGC63_RS07105 (WP_004221908.1, 154 aa)
- ArgJ, Glutamate N-acetyltransferase (ornithine transacetylase) (COG1364; EC 2.3.1.1;EC 2.3.1.35): CGC63_RS10825 (WP_003019847.1, 407 aa)
- ArgB, N-acetylglutamate kinase (COG0548; EC 2.7.2.8): CGC63_RS10820 (WP_009246348.1, 298 aa)
- ArgC, N-acetyl-gamma-glutamylphosphate reductase (COG0002; EC 1.2.1.38): CGC63_RS10835 (WP_003019845.1, 346 aa)
- ArgD, Acetylornithine aminotransferase (COG4992; EC 2.6.1.11;EC 2.6.1.17): CGC63_RS10815 (WP_003019851.1, 393 aa)
- CarA, Carbamoylphosphate synthase small subunit (COG0505; EC 6.3.5.5): CGC63_RS04240 (WP_003023250.1, 357 aa)
- CarB, Carbamoylphosphate synthase large subunit (COG0458; EC 6.3.5.5): CGC63_RS04245 (WP_003023248.1, 1065 aa), CGC63_RS08665 (WP_003021073.1, 1072 aa)
- ArgF, Ornithine carbamoyltransferase (COG0078; EC 2.1.3.3): CGC63_RS15760 (WP_003022096.1, 332 aa)
- ArgG, Argininosuccinate synthase (COG0137; EC 6.3.4.5): CGC63_RS03825 (WP_040351316.1, 408 aa)
- ArgH, Argininosuccinate lyase (COG0165; EC 4.3.2.1): CGC63_RS08730 (WP_003021046.1, 462 aa)
Not found in this genome: ArgD (COG0160), ArgE (COG0624)
